Organism: Dickeya aquatica. Proteins placed by automatic annotation (unreviewed entries).

Member: aldose 1-epimerase (EC 5.1.3.3). Genes: galM (DAQ1742_02952, A0A375ACH3)
  alpha-D-glucose = beta-D-glucose [RHEA:10264]

Pathway: hexose metabolism (carbohydrate metabolism) in Dickeya aquatica.
